One subsystem of EMBL GEMs Paracoccus isoporae DSM 22220, a genome-scale metabolic model of Paracoccus isoporae DSM 22220: 11 reactions and 7 genes.
The model file names no subsystems; reactions are grouped by the subsystem or pathway that their identifiers have in BiGG, VMH, KEGG or MetaCyc, so a group may be only a fragment of its pathway.

1. Acetylornithine deacetylase, EC 3.5.1.14, 3.5.1.16
   N2-Acetyl-L-ornithine + H2O => Acetate + L Ornithine  (cytosol)

2. Ornithine carbamoyltransferase, EC 2.1.3.3
   Carbamoyl phosphate + L Ornithine <=> L-Citrulline + H+ + Phosphate  (cytosol)
   Genes: WP_090522198.1

3. Arginase, EC 3.5.3.1
   L-Arginine + H2O => Urea + L Ornithine  (cytosol)
   Genes: WP_090520282.1

4. Dihydroxy acid dehydratase  2 3 dihydroxy 3 methylpentanoate
   (R)-2,3-Dihydroxy-3-methylpentanoate => H2O + R 2 Oxo 3 methylpentanoate  (cytosol)
   Genes: WP_090524236.1

5. Isoleucine dehydrogenase, EC 1.4.1.20, 1.4.1.9
   H2O + L-Isoleucine + NAD+ <=> H+ + NADH + Ammonium + R 2 Oxo 3 methylpentanoate  (cytosol)

6. Histidinol phosphate transaminase, EC 2.6.1.9
   L-Glutamate + 3-(Imidazol-4-yl)-2-oxopropyl phosphate => 2-Oxoglutarate + H+ + L-Histidinol phosphate  (cytosol)
   Genes: WP_090522638.1

7. Phosphoribosyl AMP cyclohydrolase, EC 3.5.4.19
   H+ + H2O + 1-(5-Phosphoribosyl)-AMP => 1-(5-Phosphoribosyl)-5-[(5-phosphoribosylamino)methylideneamino]imidazole-4-carboxamide  (cytosol)
   Genes: WP_090521772.1

8. 5 deoxyribos 5 ylhomocysteinase, EC 4.4.1.21
   H2O + S-Ribosyl-L-homocysteine => L-Homocysteine + D-Ribose  (cytosol)

9. O succinylhomoserine lyase  methanethiol, EC 4.2.99.9
   O-Succinyl-L-homoserine + Methanethiol => H+ + L-Methionine + Succinate  (cytosol)
   Genes: WP_090524206.1

10. L methionine R oxide  H2O2
   Hydrogen peroxide + L-Methionine => H2O + L methionine R oxide  (cytosol)
   Genes: WP_090523119.1

11. L methionine R oxide reductase  trdrd
   Reduced thioredoxin + L methionine R oxide => H2O + L-Methionine + Oxidized thioredoxin  (cytosol)
   Genes: WP_090523119.1

Subsystem: Amino acids and related molecules